A KEGG organism pathway
Organism: Anopheles stephensi (Asian malaria mosquito) (Eukaryotes > Animals > Insects > Diptera)
Genes are placed on KEGG's reference pathway by orthology. The organism may not use every step.

Genes
118508602: U1 spliceosomal RNA [K14276]
118508603: U1 spliceosomal RNA [K14276]
118508604: U1 spliceosomal RNA [K14276]
118514915: U1 spliceosomal RNA [K14276]
118514916: U1 spliceosomal RNA [K14276]
118514917: U1 spliceosomal RNA [K14276]
118517177: U1 spliceosomal RNA [K14276]
118517178: U1 spliceosomal RNA [K14276]
118508591: U2 spliceosomal RNA [K14277]
118508592: U2 spliceosomal RNA [K14277]
118514918: U2 spliceosomal RNA [K14277]
118514919: U2 spliceosomal RNA [K14277]
118514920: U2 spliceosomal RNA [K14277]
118514921: U2 spliceosomal RNA [K14277]
118514922: U2 spliceosomal RNA [K14277]
118514923: U2 spliceosomal RNA [K14277]
118514925: U2 spliceosomal RNA [K14277]
118508594: U4 spliceosomal RNA [K14278]
118508595: U4 spliceosomal RNA [K14278]
118514929: U5 spliceosomal RNA [K14279]
118514930: U5 spliceosomal RNA [K14279]
118514931: U5 spliceosomal RNA [K14279]
118514932: U5 spliceosomal RNA [K14279]
118514933: U5 spliceosomal RNA [K14279]
118508596: U6 spliceosomal RNA [K14280]
118514934: U6 spliceosomal RNA [K14280]
118514936: U6 spliceosomal RNA [K14280]
118514937: U6 spliceosomal RNA [K14280]
118514940: U6 spliceosomal RNA [K14280]
118517279: U6 spliceosomal RNA [K14280]
118517280: U6 spliceosomal RNA [K14280]
SF1 (118509373): splicing factor 1 [K13095]
118514550: splicing factor 1-like [K13095]
U2af38 (118504491): splicing factor U2af 38 kDa subunit [K12836]
U2af50 (118507672): splicing factor U2AF 50 kDa subunit [K12837]
Prp5 (118503424): probable ATP-dependent RNA helicase DDX46 [K12811; EC 5.6.2.7]
Hel25E (118513335): ATP-dependent RNA helicase WM6 [K12812; EC 5.6.2.7]
118514017: LOW QUALITY PROTEIN: probable ATP-dependent RNA helicase DDX23 [K12858; EC 5.6.2.7]
l(3)72Ab (118505647): putative U5 small nuclear ribonucleoprotein 200 kDa helicase [K12854; EC 5.6.2.6]
118505903: 116 kDa U5 small nuclear ribonucleoprotein component [K12852]
l(2)37Cb (118513262): pre-mRNA-splicing factor ATP-dependent RNA helicase DHX16 [K12813; EC 5.6.2.6]
118505682: G-patch domain and KOW motifs-containing protein [K13101]
118511727: pre-mRNA-splicing factor CWC25 homolog [K28450]
118503049: splicing factor YJU2 [K28527]
l(1)G0007 (118511686): pre-mRNA-splicing factor ATP-dependent RNA helicase PRP16 [K12815; EC 5.6.2.6]
118509307: pre-mRNA-processing factor 17 [K12816]
Prp18 (118508452): pre-mRNA-splicing factor 18 [K12817]
Slu7 (118512353): pre-mRNA-splicing factor Slu7 [K12819]
118512354: pre-mRNA-splicing factor Slu7-like [K12819]
118510230: ATP-dependent RNA helicase DHX8-like [K12818; EC 5.6.2.6]
Dhx15 (118504270): putative pre-mRNA-splicing factor ATP-dependent RNA helicase PRP1 [K12820; EC 5.6.2.6]
SmB (118512900): small nuclear ribonucleoprotein-associated protein B [K11086]
SmD1 (118510225): probable small nuclear ribonucleoprotein Sm D1 [K11087]
SmD2 (118502747): probable small nuclear ribonucleoprotein Sm D2 [K11096]
SmD3 (118503366): small nuclear ribonucleoprotein Sm D3 [K11088]
SmE (118508102): probable small nuclear ribonucleoprotein E [K11097]
SmF (118504978): small nuclear ribonucleoprotein F [K11098]
SNRPG (118505017): probable small nuclear ribonucleoprotein G [K11099]
snRNP-U1-70K (118511214): U1 small nuclear ribonucleoprotein 70 kDa [K11093]
118505598: U1 small nuclear ribonucleoprotein C [K11095]
118516565: U1 small nuclear ribonucleoprotein C [K11095]
Prp40 (118511810): pre-mRNA-processing factor 40 homolog A [K12821]
118507465: RNA-binding protein 25 [K12822]
118503923: ATP-dependent RNA helicase dbp2-like [K12823; EC 5.6.2.7]
Rm62 (118507552): ATP-dependent RNA helicase dbp2 isoform X1 [K12823; EC 5.6.2.7]
118509389: ATP-dependent RNA helicase DBP2-like [K12823; EC 5.6.2.7]
118511893: ATP-dependent RNA helicase dbp2-like [K12823; EC 5.6.2.7]
118512768: ATP-dependent RNA helicase dbp2-like [K12823; EC 5.6.2.7]
118516358: ATP-dependent RNA helicase dbp2-like [K12823; EC 5.6.2.7]
118516694: ATP-dependent RNA helicase dbp2-like [K12823; EC 5.6.2.7]
118512369: transcription elongation regulator 1 [K12824]
caz (118505220): RNA-binding protein cabeza isoform X1 [K13098]
U2A (118508896): probable U2 small nuclear ribonucleoprotein A' isoform X1 [K11092]
snf (118506203): U1 small nuclear ribonucleoprotein A [K11094]
Sf3a1 (118504189): splicing factor 3A subunit 1 [K12825]
Sf3a2 (118503792): splicing factor 3A subunit 2 [K12826]
noi (118505425): splicing factor 3A subunit 3 [K12827]
118504717: splicing factor 3B subunit 1-like [K12828]
118517315: splicing factor 3B subunit 1-like [K12828]
Sf3b2 (118509936): splicing factor 3B subunit 2 [K12829]
Sf3b3 (118512865): splicing factor 3B subunit 3 isoform X1 [K12830]
Spx (118505669): splicing factor 3B subunit 4 [K12831]
118503199: splicing factor 3B subunit 5 [K12832]
118517300: splicing factor 3B subunit 5 [K12832]
118517301: splicing factor 3B subunit 5 [K12832]
Sf3b6 (118505806): splicing factor 3B subunit 6 [K12833]
Phf5a (118509083): PHD finger-like domain-containing protein 5A [K12834]
118517701: ATP-dependent RNA helicase DDX42 [K12835; EC 5.6.2.7]
118506065: poly(U)-binding-splicing factor half pint-like isoform X1 [K12838]
118516332: poly(U)-binding-splicing factor half pint-like [K12838]
118516527: poly(U)-binding-splicing factor half pint-like isoform X1 [K12838]
Spf30 (118509452): survival of motor neuron-related-splicing factor 30 [K12839]
Spf45 (118510876): splicing factor 45 [K12840]
scaf6 (118513072): calcium homeostasis endoplasmic reticulum protein isoform X1 [K12841]
118509638: U2 snRNP-associated SURP motif-containing protein [K12842]
118511528: U6 snRNA-associated Sm-like protein LSm2 [K12621]
LSm3 (118505659): U6 snRNA-associated Sm-like protein LSm3 [K12622]
118514599: U6 snRNA-associated Sm-like protein LSm4 [K12623]
118514410: U6 snRNA-associated Sm-like protein LSm5 [K12624]
118509786: U6 snRNA-associated Sm-like protein LSm6 [K12625]
LSm7 (118513735): U6 snRNA-associated Sm-like protein LSm7 [K12626]
118508037: U6 snRNA-associated Sm-like protein LSm8 [K12627]
Prp3 (118517724): U4/U6 small nuclear ribonucleoprotein Prp3 [K12843]
U4-U6-60K (118504531): U4/U6 small nuclear ribonucleoprotein Prp4 [K12662]
118512964: peptidyl-prolyl cis-trans isomerase H [K09567; EC 5.2.1.8]
Prp31 (118504025): U4/U6 small nuclear ribonucleoprotein Prp31 [K12844]
hoip (118513690): NHP2-like protein 1 homolog [K12845]
118512786: pre-mRNA-processing factor 6-like [K12855]
118516386: pre-mRNA-processing factor 6-like [K12855]
Prp8 (118509894): pre-mRNA-processing-splicing factor 8 [K12856]
118510710: U5 small nuclear ribonucleoprotein 40 kDa protein [K12857]
Dim1 (118509181): thioredoxin-like protein 4A [K12859]
118511196: U4/U6.U5 small nuclear ribonucleoprotein 27 kDa protein-like [K12846]
118517339: U4/U6.U5 small nuclear ribonucleoprotein 27 kDa protein-like [K12846]
Usp39 (118514674): U4/U6.U5 tri-snRNP-associated protein 2 [K12847]
118512518: U4/U6.U5 tri-snRNP-associated protein 1 [K11984]
118509454: zinc finger matrin-type protein 2 [K12848]
Prp38 (118517565): pre-mRNA-splicing factor 38 [K12849]
118511215: pre-mRNA-splicing factor 38B [K12850]
Prp19 (118510232): pre-mRNA-processing factor 19 [K10599; EC 2.3.2.27]
Cdc5 (118504482): cell division cycle 5-like protein [K12860]
BCAS2 (118508455): pre-mRNA-splicing factor SPF27 [K12861]
Tango4 (118512795): pleiotropic regulator 1 [K12862]
c12.1 (118506102): protein CWC15 homolog [K12863]
118506531: beta-catenin-like protein 1 [K12864]
118505701: heat shock 70 kDa protein cognate 4 [K03283]
118505715: heat shock 70 kDa protein cognate 4 [K03283]
118507496: heat shock protein 70 A1 [K03283]
118507497: heat shock protein 70 A1 [K03283]
118507498: heat shock protein 70 A1-like [K03283]
118507499: heat shock protein 70 A1-like [K03283]
118507500: heat shock protein 70 A1-like [K03283]
PQBP1 (118505983): uncharacterized protein DDB_G0284459 [K12865]
118513818: WW domain-binding protein 11 [K12866]
Bx42 (118503030): puff-specific protein Bx42 [K06063]
fand (118507161): pre-mRNA-splicing factor syf1 homolog [K12867]
118506030: pre-mRNA-splicing factor Syf2 [K12868]
crn (118506646): protein crooked neck [K12869]
118506370: pre-mRNA-splicing factor ISY1 homolog [K12870]
118515294: LOW QUALITY PROTEIN: pre-mRNA-splicing factor ISY1 homolog [K12870]
Cypl (118507182): peptidyl-prolyl cis-trans isomerase-like 1 [K12733; EC 5.2.1.8]
cyp33 (118513421): peptidyl-prolyl cis-trans isomerase E [K09564; EC 5.2.1.8]
118507739: coiled-coil domain-containing protein 12 [K12871]
118503301: pre-mRNA-splicing factor RBM22 [K12872]
l(1)10Bb (118508456): protein BUD31 homolog [K12873]
118503461: RNA helicase aquarius [K12874]
118508168: BUD13 homolog [K13106]
118514089: RNA-binding motif protein, X-linked 2 [K13107]
118503930: FHA domain-containing protein DDL-like [K13108]
118505419: eukaryotic initiation factor 4A-III [K13025; EC 5.6.2.7]
tsu (118509532): RNA-binding protein 8A [K12876]
mago (118508153): protein mago nashi [K12877]
Hpr1 (118506901): THO complex subunit 1 [K12878]
tho2 (118510911): THO complex subunit 2 isoform X1 [K12879]
tex (118502551): THO complex subunit 3 [K12880]
Ref1 (118511559): THO complex subunit 4 [K12881]
thoc5 (118512372): THO complex subunit 5 homolog [K13174]
thoc6 (118510557): THO complex subunit 6 [K13175]
118502527: THO complex subunit 7 homolog [K13176]
118516398: LOW QUALITY PROTEIN: THO complex subunit 7 homolog [K13176]
Cbp80 (118502508): nuclear cap-binding protein subunit 1 [K12882]
Cbp20 (118517516): nuclear cap-binding protein subunit 2 [K12883]
118502880: heterogeneous nuclear ribonucleoprotein 87F-like [K12741]
HnRNP-K (118509704): heterogeneous nuclear ribonucleoprotein K isoform X1 [K12886]
SF2 (118506017): serine/arginine-rich splicing factor 1A [K12890]
SC35 (118509829): serine/arginine-rich splicing factor 2 [K12891]
B52 (118507505): serine-arginine protein 55 isoform X1 [K12893]
x16 (118509168): serine/arginine-rich splicing factor 7 isoform X1 [K12896]
118502659: nucleolin-like [K12897]
118511261: transformer-2 protein homolog alpha-like [K12897]
118511612: transformer-2 protein homolog beta-like [K12897]

This pathway is Spliceosome - Anopheles stephensi (Asian malaria mosquito).
KEGG pathway aste03040
Class: Genetic Information Processing > Transcription
